Chorismate biosynthesis in Cryptococcus deneoformans JEC21

Class: Metabolic intermediate biosynthesis. Proteins placed by automatic annotation (unreviewed entries).

Sub-pathway: chorismate from D-erythrose 4-phosphate and phosphoenolpyruvate
Step 1 of 7: 3-deoxy-7-phosphoheptulonate synthase (EC 2.5.1.54). Genes: CNC04150 (Q5KK60)
  D-erythrose 4-phosphate + phosphoenolpyruvate + H2O = 7-phospho-2-dehydro-3-deoxy-D-arabino-heptonate + phosphate [RHEA:14717]
Step 7 of 7: chorismate synthase (EC 4.2.3.5). Genes: CNH02650 (Q5KCY4)
  5-O-(1-carboxyvinyl)-3-phosphoshikimate = chorismate + phosphate [RHEA:21020]
